AGORA2 Lactobacillus fermentum F 6: Purine synthesis
Organism: Lactobacillus fermentum F 6
11 reactions and 17 genes.
Reactions are grouped by the subsystem they have in other AGORA2 strains.

1. adenylsuccinate lyase, EC 4.3.2.2
   N6-(1,2-Dicarboxyethyl)-AMP <-> AMP + Fumarate  (cytoplasm)
   Genes: WP_003686529.1 or LBFF_RS00610 or LBFF_RS04475 or WP_015638887.1 or WP_003686529.1 or LBFF_RS00610 or WP_015638887.1 or LBFF_RS04475

2. adenylosuccinate lyase, EC 4.3.2.2
   (S)-2-[5-Amino-1-(5-phospho-D-ribosyl)imidazole-4-carboxamido]succinate <-> 5-Amino-1-(5-Phospho-D-ribosyl)imidazole-4-carboxamide + Fumarate  (cytoplasm)
   Genes: LBFF_RS00610 or WP_015638887.1 or LBFF_RS04475 or WP_003686529.1 or WP_015638887.1 or LBFF_RS04475 or LBFF_RS00610 or WP_003686529.1

3. Phosphoribosylaminoimidazolecarboxamide Formyltransferase, EC 2.1.2.3
   10-Formyltetrahydrofolate + 5-Amino-1-(5-Phospho-D-ribosyl)imidazole-4-carboxamide <-> 5-Formamido-1-(5-phospho-D-ribosyl)imidazole-4-carboxamide + 5,6,7,8-Tetrahydrofolate  (cytoplasm)
   Genes: 767453.3.134_12.peg

4. IMP Cyclohydrolase, EC 2.1.2.3, 3.5.4.10
   H2O + IMP <-> 5-Formamido-1-(5-phospho-D-ribosyl)imidazole-4-carboxamide  (cytoplasm)
   Genes: 767453.3.134_12.peg

5. Glutamine Phosphoribosyldiphosphate Amidotransferase, EC 2.4.2.14
   L-glutamine + H2O + 5-Phospho-alpha-D-ribose 1-diphosphate -> L-glutamate + Diphosphate + 5-Phospho-beta-D-ribosylamine  (cytoplasm)
   Genes: 767453.3.131.peg

6. phosphoribosylglycinamide synthetase, EC 6.3.4.13
   ATP + Glycine + 5-Phospho-beta-D-ribosylamine -> ADP + N1-(5-Phospho-D-ribosyl)glycinamide + H+ + phosphate  (cytoplasm)
   Genes: 767453.3.137.peg

7. phosphoribosylglycinamide formyltransferase, irreversible, EC 2.1.2.2
   10-Formyltetrahydrofolate + N1-(5-Phospho-D-ribosyl)glycinamide -> N2-Formyl-N1-(5-phospho-D-ribosyl)glycinamide + H+ + 5,6,7,8-Tetrahydrofolate  (cytoplasm)
   Genes: 767453.3.133_3.peg

8. Phosphoribosylformylglycinamidine Synthase, EC 6.3.5.3
   ATP + N2-Formyl-N1-(5-phospho-D-ribosyl)glycinamide + L-glutamine + H2O -> ADP + 2-(Formamido)-N1-(5-phospho-D-ribosyl)acetamidine + L-glutamate + H+ + phosphate  (cytoplasm)
   Genes: 767453.3.128_7.peg or 767453.3.129_6.peg or 767453.3.130_5.peg

9. phosphoribosylaminoimidazole synthase, EC 6.3.3.1
   ATP + 2-(Formamido)-N1-(5-phospho-D-ribosyl)acetamidine -> ADP + 5-amino-1-(5-phospho-D-ribosyl)imidazole + 2 H+ + phosphate  (cytoplasm)
   Genes: 767453.3.132_8.peg

10. Phosphoribosylaminoimidazole carboxylase, EC 4.1.1.21
   5-amino-1-(5-phospho-D-ribosyl)imidazole + ATP + Bicarbonate -> 5-amino-1-(5-phospho-D-ribosyl)imidazole-4-carboxylate + ADP + H+ + phosphate  (cytoplasm)
   Genes: 767453.3.120_22.peg or 767453.3.121_9.peg or 767453.3.1630_9.peg or 767453.3.1631_9.peg

11. phosphoribosylaminoimidazolesuccinocarboxamide synthase, EC 6.3.2.6
   5-amino-1-(5-phospho-D-ribosyl)imidazole-4-carboxylate + L-aspartate + ATP -> (S)-2-[5-Amino-1-(5-phospho-D-ribosyl)imidazole-4-carboxamido]succinate + ADP + H+ + phosphate  (cytoplasm)
   Genes: 767453.3.127_10.peg